AGORA2 Clostridium innocuum I46: Cell wall biosynthesis
Organism: Clostridium innocuum I46
38 reactions and 25 genes.

- N-Acetyl-beta-D-mannosaminyl-1,4-N-acetyl-D- glucosaminyldiphosphoundecaprenol + 45 CDPglycerol <=> 45 CMP + 45 H+ + Prenol-45n teichoic acid in the cytosol. CDP-glycerol polyglycerophosphate glycerophosphotransferase, no gene assigned.
- 45 D-alanine + 45 ATP + Prenol-45n teichoic acid => 45 AMP + 45 H2O + 45 Diphosphate + Prenol-45n teichoic acid-alanine substituted in the cytosol. D-alanine-polyphosphoribitol ligase, no gene assigned.
- Peptidoglycan polymer (n-1 subunits) + Prenol-45n teichoic acid-alanine substituted <=> glycerol teichoic acid (n=45), linked, D-ala substituted + Undecaprenyl phosphate in the cytosol. Teichoic acid D-alanine substituted export, encoded by (Clostridium_innocuum_I46__.RAST.CDS.4070 or Clostridium_innocuum_I46__.RAST.CDS.703) and Clostridium_innocuum_I46__.RAST.CDS.4069.
- UDP-N-acetyl-alpha-D-glucosamine(2-) + Undecaprenyl phosphate => UMP + Undecaprenyl diphospho N-acetyl-glucosamine in the cytosol. UDP-N-acetylglucosamine:undecaprenylphosphate N-acetylglucosamine -1-phosphate transferase (EC 2.7.8.33), encoded by Clostridium_innocuum_I46__.RAST.CDS.3805.
- H2O + 30 UDP-N-acetyl-D-galactosamine(2-) + 30 UDPglucose <=> minor teichoic acid (acetylgalactosamine glucose phosphate, n=30) + 30 UDP + 30 UMP in the cytosol. Minor teichoic acid synthesis (n=30), no gene assigned.
- UDP-N-acetylmuramoyl-L-alanyl-gamma-D-glutamyl-L-lysyl-D-alanyl-D-alanine + Undecaprenyl phosphate => Undecaprenyl-diphospho-N-acetylmuramoyl-L-alanyl-gamma-D-glutamyl-L-lysyl-D-alanyl-D-alanine + UMP in the cytosol. phospho-N-acetylmuramoyl-pentapeptide-transferase (gamma-glutamate) (EC 2.7.8.13), encoded by Clostridium_innocuum_I46__.RAST.CDS.274.
- Undecaprenyl-diphospho-N-acetylmuramoyl-L-alanyl-gamma-D-glutamyl-L-lysyl-D-alanyl-D-alanine + UDP-N-acetyl-alpha-D-glucosamine(2-) => H+ + Undecaprenyl-diphospho-N-acetylmuramoyl-(N-acetylglucosamine)-L-alanyl-gamma-D-glutamyl-L-lysyl-D-alanyl-D-alanine + UDP in the cytosol. UDP-N-acetylglucosamine-N-acetylmuramyl-(pentapeptide)pyrophosphoryl-undecaprenol N-acetylglucosamine transferase (EC 2.4.1.227), encoded by Clostridium_innocuum_I46__.RAST.CDS.465.
- ATP + Ammonium + Undecaprenyl-diphospho-N-acetylmuramoyl-(N-acetylglucosamine)-L-alanyl-gamma-D-glutamyl-L-lysyl-D-alanyl-D-alanine => ADP + H+ + phosphate + Undecaprenyl-diphospho-N-acetylmuramoyl-(N-acetylglucosamine)-L-alanyl-D-isoglutaminyl-L-lysyl-D-alanyl-D-alanine in the cytosol. glutamine synthetase (uaaGgla) (EC 6.3.1.2), encoded by Clostridium_innocuum_I46__.RAST.CDS.1277 or Clostridium_innocuum_I46__.RAST.CDS.1066.
- Undecaprenyl phosphate + UDP-N-acetylmuramoyl-L-alanyl-D-glutamyl-meso-2,6-diaminopimeloyl-D-alanyl-D-alanine => Undecaprenyl-diphospho-N-acetylmuramoyl-L-alanyl-D-glutamyl-meso-2,6-diaminopimeloyl-D-alanyl-D-alanine + UMP in the cytosol. phospho-N-acetylmuramoyl-pentapeptide-transferase (meso-2,6-diaminopimelate) (EC 2.7.8.13), encoded by Clostridium_innocuum_I46__.RAST.CDS.274.
- UDP-N-acetyl-alpha-D-glucosamine(2-) + Undecaprenyl-diphospho-N-acetylmuramoyl-L-alanyl-D-glutamyl-meso-2,6-diaminopimeloyl-D-alanyl-D-alanine => H+ + Undecaprenyl-diphospho-N-acetylmuramoyl-(N-acetylglucosamine)-L-ala-D-glu-meso-2,6-diaminopimeloyl-D-ala-D-ala + UDP in the cytosol. UDP-N-acetylglucosamine-N-acetylmuramyl-(pentapeptide)pyrophosphoryl-undecaprenol N-acetylglucosamine transferase (EC 2.4.1.227), encoded by Clostridium_innocuum_I46__.RAST.CDS.465.
- ATP + Ammonium + Undecaprenyl-diphospho-N-acetylmuramoyl-(N-acetylglucosamine)-L-ala-D-glu-meso-2,6-diaminopimeloyl-D-ala-D-ala => ADP + H+ + phosphate + Undecaprenyl-diphospho-N-acetylmuramoyl-(N-acetylglucosamine)-L-alanyl-D-glutaminyl-meso-2,6-diaminopimeloyl-D-alanyl-D-alanine in the cytosol. glutamine synthetase (uaagmda) (EC 6.3.1.2), encoded by Clostridium_innocuum_I46__.RAST.CDS.1066 or Clostridium_innocuum_I46__.RAST.CDS.1277.
- Peptidoglycan polymer (n-1 subunits) + H+ + Undecaprenyl-diphospho-N-acetylmuramoyl-(N-acetylglucosamine)-L-ala-D-glu-meso-2,6-diaminopimeloyl-D-ala-D-ala => Peptidoglycan polymer (n subunits) + CO2 + Undecaprenyl diphosphate in the cytosol. Peptidoglycan subunit synthesis, encoded by Clostridium_innocuum_I46__.RAST.CDS.3164 or Clostridium_innocuum_I46__.RAST.CDS.624 or Clostridium_innocuum_I46__.RAST.CDS.1244 or Clostridium_innocuum_I46__.RAST.CDS.1246.
- H2O + Undecaprenyl diphosphate => H+ + phosphate + Undecaprenyl phosphate in the cytosol. undecaprenyl-diphosphatase (EC 3.6.1.27), encoded by Clostridium_innocuum_I46__.RAST.CDS.4612 or Clostridium_innocuum_I46__.RAST.CDS.276.
- Peptidoglycan polymer (n-1 subunits) + Prenol-45n teichoic acid-glucose substituted <=> glycerol teichoic acid (n=45), linked, glucose substituted + Undecaprenyl phosphate in the cytosol. Teichoic acid glucose substituted export, encoded by (Clostridium_innocuum_I46__.RAST.CDS.4070 or Clostridium_innocuum_I46__.RAST.CDS.703) and Clostridium_innocuum_I46__.RAST.CDS.4069.
- Peptidoglycan polymer (n-1 subunits) + Prenol-45n teichoic acid <=> glycerol teichoic acid (n=45), linked, unsubstituted + Undecaprenyl phosphate in the cytosol. Teichoic acid unsubstituted export, encoded by (Clostridium_innocuum_I46__.RAST.CDS.703 or Clostridium_innocuum_I46__.RAST.CDS.4070) and Clostridium_innocuum_I46__.RAST.CDS.4069.
- Prenol-45n teichoic acid + 45 UDPglucose <=> 45 H+ + Prenol-45n teichoic acid-glucose substituted + 45 UDP in the cytosol. Polyglycerol-phosphate alpha-glucosyltransferase, no gene assigned.
- Acetyl-CoA + D-Glucosamine 1-phosphate => N-Acetyl-D-glucosamine 1-phosphate + CoA + H+ in the cytosol. glucosamine-1-phosphate N-acetyltransferase (EC 2.3.1.157), encoded by Clostridium_innocuum_I46__.RAST.CDS.3350 and Clostridium_innocuum_I46__.RAST.CDS.3350.
- ATP + Ammonium + Undecaprenyl-diphospho-N-acetylmuramoyl-(N-acetylglucosamine)-L-alanyl-D-glutamyl-L-lysyl-D-alanyl-D-alanine => ADP + H+ + phosphate + Undecaprenyl-diphospho-N-acetylmuramoyl-(N-acetylglucosamine)-L-alanyl-D-glutaminyl-L-lysyl-D-alanyl-D-alanine in the cytosol. glutamine synthetase (uaaAgld) (EC 6.3.1.2), encoded by Clostridium_innocuum_I46__.RAST.CDS.1066 or Clostridium_innocuum_I46__.RAST.CDS.1277.
- Glycerol 3-phosphate + fa6coa,Iso-C16:0 CoA Isohexadecanoyl-CoA <=> 1-hexadecanoyl-sn-glycerol 3-phosphate + CoA in the cytosol. Hexadecanoyl(palmitoyl)-glycerol-3-phosphate O-acyltransferase, encoded by unknown gene and Clostridium_innocuum_I46__.RAST.CDS.718.
- D-Glucosamine 1-phosphate <=> D-Glucosamine 6-phosphate in the cytosol. phosphoglucosamine mutase (EC 5.4.2.10), encoded by Clostridium_innocuum_I46__.RAST.CDS.4722.
- Glycerol 3-phosphate + Stearoyl-CoA (n-C18:0CoA) => 1-octadecanoyl-sn-glycerol 3-phosphate + CoA in the cytosol. Stearoyl-glycerol-3-phosphate O-acyltransferase, encoded by unknown gene and Clostridium_innocuum_I46__.RAST.CDS.718.
- Glycerol 3-phosphate + Tetradecanoyl-CoA (n-C14:0CoA) <=> 1-tetradecanoyl-sn-glycerol 3-phosphate + CoA in the cytosol. Tetradecanoyl-CoA(myristoyl)-glycerol-3-phosphate O-acyltransferase, encoded by unknown gene and Clostridium_innocuum_I46__.RAST.CDS.718.
- Myristoyllipoteichoic acid (n=24), linked, unsubstituted + 24 UDP-N-acetyl-alpha-D-glucosamine(2-) <=> 24 H+ + Myristoyllipoteichoic acid (n=24), linked, N-acetyl-D-glucosamine + 24 UDP in the cytosol. myristoyl-lipoteichoic acid synthesis (n=24), linked, N-acetylglucosamine substituted (EC 2.7.8.-), encoded by Clostridium_innocuum_I46__.RAST.CDS.3805.
- Palmitoyllipoteichoic acid (n=24), linked, unsubstituted + 24 UDP-N-acetyl-alpha-D-glucosamine(2-) <=> 24 H+ + Palmitoyllipoteichoic acid (n=24), linked, N-acetyl-D-glucosamine + 24 UDP in the cytosol. palmitoyl-lipoteichoic acid synthesis (n=24), linked, N-acetylglucosamine substituted (EC 2.7.8.-), encoded by Clostridium_innocuum_I46__.RAST.CDS.3805.
- Stearoyllipoteichoic acid (n=24), linked, unsubstituted + 24 UDP-N-acetyl-alpha-D-glucosamine(2-) <=> 24 H+ + Stearoyllipoteichoic acid (n=24), linked, N-acetyl-D-glucosamine + 24 UDP in the cytosol. stearoyl-lipoteichoic acid synthesis (n=24), linked, N-acetylglucosamine substituted (EC 2.7.8.-), encoded by Clostridium_innocuum_I46__.RAST.CDS.3805.
- Anteisopentadecanoyllipoteichoic acid (n=24), linked, unsubstituted + 24 UDP-N-acetyl-alpha-D-glucosamine(2-) <=> Anteisopentadecanoyllipoteichoic acid (n=24), linked, N-acetyl-D-glucosamine + 24 H+ + 24 UDP in the cytosol. anteisopentadecanoyl-lipoteichoic acid synthesis (n=24), linked, N-acetylglucosamine substituted (EC 2.7.8.-), encoded by Clostridium_innocuum_I46__.RAST.CDS.3805.
- Anteisoheptadecanoyllipoteichoic acid (n=24), linked, unsubstituted + 24 UDP-N-acetyl-alpha-D-glucosamine(2-) <=> Anteisoheptadecanoyllipoteichoic acid (n=24), linked, N-acetyl-D-glucosamine + 24 H+ + 24 UDP in the cytosol. anteisoheptadecanoyl-lipoteichoic acid synthesis (n=24), linked, N-acetylglucosamine substituted (EC 2.7.8.-), encoded by Clostridium_innocuum_I46__.RAST.CDS.3805.
- Isotetradecanoyllipoteichoic acid (n=24), linked, unsubstituted + 24 UDP-N-acetyl-alpha-D-glucosamine(2-) <=> 24 H+ + Isotetradecanoyllipoteichoic acid (n=24), linked, N-acetyl-D-glucosamine + 24 UDP in the cytosol. isotetradecanoyl-lipoteichoic acid synthesis (n=24), linked, N-acetylglucosamine substituted (EC 2.7.8.-), encoded by Clostridium_innocuum_I46__.RAST.CDS.3805.
- Isopentadecanoyllipoteichoic acid (n=24), linked, unsubstituted + 24 UDP-N-acetyl-alpha-D-glucosamine(2-) <=> 24 H+ + Isopentadecanoyllipoteichoic acid (n=24), linked, N-acetyl-D-glucosamine + 24 UDP in the cytosol. isopentadecanoyl-lipoteichoic acid synthesis (n=24), linked, N-acetylglucosamine substituted (EC 2.7.8.-), encoded by Clostridium_innocuum_I46__.RAST.CDS.3805.
- Isohexadecanoyllipoteichoic acid (n=24), linked, unsubstituted + 24 UDP-N-acetyl-alpha-D-glucosamine(2-) <=> 24 H+ + Isohexadecanoyllipoteichoic acid (n=24), linked, N-acetyl-D-glucosamine + 24 UDP in the cytosol. isohexadecanoyl-lipoteichoic acid synthesis (n=24), linked, N-acetylglucosamine substituted (EC 2.7.8.-), encoded by Clostridium_innocuum_I46__.RAST.CDS.3805.
- Isoheptadecanoyllipoteichoic acid (n=24), linked, unsubstituted + 24 UDP-N-acetyl-alpha-D-glucosamine(2-) <=> 24 H+ + Isoheptadecanoyllipoteichoic acid (n=24), linked, N-acetyl-D-glucosamine + 24 UDP in the cytosol. isoheptadecanoyl-lipoteichoic acid synthesis (n=24), linked, N-acetylglucosamine substituted (EC 2.7.8.-), encoded by Clostridium_innocuum_I46__.RAST.CDS.3805.
- H+ + NADPH + UDP-N-acetyl-3-O-(1-carboxyvinyl)-D-glucosamine => NADP+ + UDP-N-acetylmuramate in the cytosol. UDP-N-acetylenolpyruvoylglucosamine reductase (EC 1.1.1.158), encoded by Clostridium_innocuum_I46__.RAST.CDS.466 or Clostridium_innocuum_I46__.RAST.CDS.560.
- L-alanine + ATP + UDP-N-acetylmuramate => ADP + H+ + phosphate + UDP-N-acetylmuramoyl-L-alanine in the cytosol. UDP-N-acetylmuramoyl-L-alanine synthetase (EC 6.3.2.8), encoded by Clostridium_innocuum_I46__.RAST.CDS.1160.
- ATP + D-Glutamate + UDP-N-acetylmuramoyl-L-alanine => ADP + H+ + phosphate + UDP-N-acetylmuramoyl-L-alanyl-D-glutamate in the cytosol. UDP-N-acetylmuramoyl-L-alanyl-D-glutamate synthetase (EC 6.3.2.9), encoded by Clostridium_innocuum_I46__.RAST.CDS.275.
- meso-2,6-Diaminoheptanedioate + ATP + UDP-N-acetylmuramoyl-L-alanyl-D-glutamate => ADP + H+ + phosphate + UDP-N-acetylmuramoyl-L-alanyl-D-gamma-glutamyl-meso-2,6-diaminopimelate in the cytosol. UDP-N-acetylmuramoyl-L-alanyl-D-glutamyl-meso-2,6-diaminopimelate synthetase (EC 6.3.2.13), encoded by Clostridium_innocuum_I46__.RAST.CDS.273 or Clostridium_innocuum_I46__.RAST.CDS.751.
- D-Alanyl-D-alanine + ATP + UDP-N-acetylmuramoyl-L-alanyl-D-gamma-glutamyl-meso-2,6-diaminopimelate => ADP + H+ + phosphate + UDP-N-acetylmuramoyl-L-alanyl-D-glutamyl-meso-2,6-diaminopimeloyl-D-alanyl-D-alanine in the cytosol. UDP-N-acetylmuramoyl-L-alanyl-D-glutamyl-meso-2,6-diaminopimeloyl-D-alanyl-D-alanine synthetase (EC 6.3.2.15), no gene assigned.
- Farnesyl diphosphate + 8 Isopentenyl diphosphate => 8 Diphosphate + Undecaprenyl diphosphate in the cytosol. Undecaprenyl diphosphate synthase (EC 2.5.1.31), encoded by Clostridium_innocuum_I46__.RAST.CDS.1184.
- 2-Octaprenyl-6-methoxy-1,4-benzoquinone + S-Adenosyl-L-methionine => 2-Octaprenyl-3-methyl-6-methoxy-1,4-benzoquinone + S-Adenosyl-L-homocysteine + H+ in the cytosol. URFGTT (EC 2.1.1.-), encoded by Clostridium_innocuum_I46__.RAST.CDS.4186.

Genes: Clostridium_innocuum_I46__.RAST.CDS.3805, Clostridium_innocuum_I46__.RAST.CDS.3350, Clostridium_innocuum_I46__.RAST.CDS.1066, Clostridium_innocuum_I46__.RAST.CDS.1277, Clostridium_innocuum_I46__.RAST.CDS.718, Clostridium_innocuum_I46__.RAST.CDS.274, Clostridium_innocuum_I46__.RAST.CDS.3164, Clostridium_innocuum_I46__.RAST.CDS.624, Clostridium_innocuum_I46__.RAST.CDS.1244, Clostridium_innocuum_I46__.RAST.CDS.1246, Clostridium_innocuum_I46__.RAST.CDS.4722, Clostridium_innocuum_I46__.RAST.CDS.4070, Clostridium_innocuum_I46__.RAST.CDS.703, Clostridium_innocuum_I46__.RAST.CDS.4069, Clostridium_innocuum_I46__.RAST.CDS.273, Clostridium_innocuum_I46__.RAST.CDS.751, Clostridium_innocuum_I46__.RAST.CDS.465, Clostridium_innocuum_I46__.RAST.CDS.275, Clostridium_innocuum_I46__.RAST.CDS.1160, Clostridium_innocuum_I46__.RAST.CDS.466, Clostridium_innocuum_I46__.RAST.CDS.560, Clostridium_innocuum_I46__.RAST.CDS.4612, Clostridium_innocuum_I46__.RAST.CDS.276, Clostridium_innocuum_I46__.RAST.CDS.1184, Clostridium_innocuum_I46__.RAST.CDS.4186